# Novobiocin biosynthesis - Leptotrichia mesophila
KEGG pathway lmes00401
Organism: Leptotrichia mesophila (Prokaryotes > Bacteria > Fusobacteriota > Leptotrichia)
The steps and any description are KEGG's general ones. This genome's genes are matched to them by orthology.
Only part of this genome's gene assignments is listed here.
Class: Metabolism > Biosynthesis of other secondary metabolites

[Reactions]
- L-Tyrosine <=> 3-(4-Hydroxyphenyl)pyruvate. L-Tyrosine + 2-Oxoglutarate <=> 3-(4-Hydroxyphenyl)pyruvate + L-Glutamate (R00734, EC 2.6.1.9). Catalysed by histidinol-phosphate aminotransferase: hisC (AB8B23_06420).
